One subsystem of 187982.4 (emmamglass/ProbioticsAndWomensHealth), a genome-scale metabolic model of Amycolatopsis palatopharyngis: 6 reactions and 4 genes.
The model file names no subsystems; reactions are grouped by the subsystem or pathway that their identifiers have in BiGG, VMH, KEGG or MetaCyc, so a group may be only a fragment of its pathway.

1. S-Adenosyl-L-methionine:macrocin 3'''-O-methyltransferase, EC 2.1.1.101
   Macrocin + S-Adenosyl-L-methionine <-> Tylosin + S-Adenosyl-homocysteine + H+  (cytosol)
   Genes: ag:AAD41819

2. rxn04323, EC 1.14.13.185
   YC-17 + NADPH + O2 + H+ -> Neomethymycin + H2O + NADP  (cytosol)
   Genes: ag:AAC68886

3. rxn04324
   NADPH + O2 + H+ + YC-17 -> Methymycin + H2O + NADP  (cytosol)
   Genes: ag:AAC68886

4. rxn04325
   Narbomycin + NADPH + O2 + H+ -> Pikromycin + H2O + NADP  (cytosol)
   Genes: ag:AAC68886

5. rxn04312, EC 2.4.1.317
   dTDP-6-deoxy-D-allose + 5-O-beta-D-Mycaminosyltylonolide <-> Demethyllactenocin + dTDP  (cytosol)
   Genes: ag:CAA06512

6. Dtdp-L-Mycarose:Demethyllactenocin 4'-O-Alpha-Mycarosyltransferase, EC 2.4.1.-
   dTDP-L-mycarose + Demethyllactenocin <-> Demethylmacrocin + dTDP  (cytosol)
   Genes: ag:AAD41824

Genes: ag:AAD41819, ag:AAC68886, ag:CAA06512, ag:AAD41824

Subsystem: Biosynthesis of 12-, 14- and 16-membered macrolides